Pathway: O-Antigen nucleotide sugar biosynthesis - Anaeromyxobacter dehalogenans 2CP-1
KEGG pathway acp00541
Organism: Anaeromyxobacter dehalogenans 2CP-1 (Prokaryotes > Bacteria > Myxococcota > Anaeromyxobacter)
The steps and any description are KEGG's general ones. This genome's genes are matched to them by orthology.
Class: Metabolism > Glycan biosynthesis and metabolism

CMP-KDO biosynthesis, ribulose-5P => CMP-KDO (module M00063, complete in this genome)
Step 1: D-Ribulose 5-phosphate <=> D-Arabinose 5-phosphate. D-Arabinose 5-phosphate <=> D-Ribulose 5-phosphate (R01530, EC 5.3.1.13). Catalysed by arabinose-5-phosphate isomerase: A2cp1_4212.
Step 2: D-Arabinose 5-phosphate => 3-Deoxy-D-manno-octulosonate 8-phosphate. 3-Deoxy-D-manno-octulosonate 8-phosphate + Orthophosphate <=> Phosphoenolpyruvate + D-Arabinose 5-phosphate + H2O (R03254, EC 2.5.1.55). Catalysed by 2-dehydro-3-deoxyphosphooctonate aldolase (KDO 8-P synthase): A2cp1_4326.
Step 3: 3-Deoxy-D-manno-octulosonate 8-phosphate => 3-Deoxy-D-manno-octulosonate. 3-Deoxy-D-manno-octulosonate 8-phosphate + H2O <=> 3-Deoxy-D-manno-octulosonate + Orthophosphate (R03350, EC 3.1.3.45). Catalysed by 3-deoxy-D-manno-octulosonate 8-phosphate phosphatase (KDO 8-P phosphatase): A2cp1_4325.
Step 4: 3-Deoxy-D-manno-octulosonate => CMP-3-deoxy-D-manno-octulosonate. CTP + 3-Deoxy-D-manno-octulosonate <=> Diphosphate + CMP-3-deoxy-D-manno-octulosonate (R03351, EC 2.7.7.38). Catalysed by 3-deoxy-manno-octulosonate cytidylyltransferase (CMP-KDO synthetase): A2cp1_4328.

dTDP-L-Rha biosynthesis, Glc-1P => dTDP-L-Rha (module M00793, complete in this genome)
Step 1: D-Glucose 1-phosphate => dTDP-glucose. dTTP + D-Glucose 1-phosphate <=> Diphosphate + dTDP-glucose (R02328, EC 2.7.7.24). Catalysed by glucose-1-phosphate thymidylyltransferase: A2cp1_4445.
Step 2: dTDP-glucose => dTDP-4-oxo-6-deoxy-D-glucose. dTDP-glucose <=> dTDP-4-oxo-6-deoxy-D-glucose + H2O (R06513, EC 4.2.1.46). Catalysed by dTDP-glucose 4,6-dehydratase: A2cp1_2009, A2cp1_4443.
Step 3: dTDP-4-oxo-6-deoxy-D-glucose <=> dTDP-4-dehydro-beta-L-rhamnose (R06514, EC 5.1.3.13). Catalysed by dTDP-4-dehydrorhamnose 3,5-epimerase: A2cp1_4444.
Step 4: dTDP-4-dehydro-beta-L-rhamnose => dTDP-L-rhamnose. dTDP-L-rhamnose + NADP+ <=> dTDP-4-dehydro-beta-L-rhamnose + NADPH + H+ (R02777, EC 1.1.1.133). Catalysed by dTDP-4-dehydrorhamnose reductase: A2cp1_4446.

GDP-L-Fuc biosynthesis, GDP-Man => GDP-L-Fuc (module M01016, complete in this genome)
Step 1: GDP-mannose => GDP-4-dehydro-6-deoxy-D-mannose. GDP-mannose <=> GDP-4-dehydro-6-deoxy-D-mannose + H2O (R00888, EC 4.2.1.47). Catalysed by GDPmannose 4,6-dehydratase: A2cp1_4448.
Step 2: GDP-4-dehydro-6-deoxy-D-mannose => GDP-L-fucose. GDP-L-fucose + NADP+ <=> GDP-4-dehydro-6-deoxy-D-mannose + NADPH + H+ (R05692, EC 1.1.1.271). Catalysed by GDP-L-fucose synthase: A2cp1_4447.

UDP-QuiNAc biosynthesis, UDP-GlcNAc => UDP-QuiNAc (module M01009, partly present)
Step 1: UDP-N-acetyl-alpha-D-glucosamine => UDP-2-acetamido-4-dehydro-2,6-dideoxyglucose. Reaction R10266. No gene is listed for this step.
Step 2: UDP-2-acetamido-4-dehydro-2,6-dideoxyglucose => UDP-2-acetamido-2,6-dideoxy-alpha-D-glucose. UDP-2-acetamido-4-dehydro-2,6-dideoxyglucose + NADPH + H+ <=> UDP-2-acetamido-2,6-dideoxy-alpha-D-glucose + NADP+ (R12556, EC 1.1.1.426). Catalysed by UDP-N-acetyl-alpha-D-quinovosamine dehydrogenase: A2cp1_4435. Alternatively: UDP-2-acetamido-4-dehydro-2,6-dideoxyglucose + NADH + H+ <=> UDP-2-acetamido-2,6-dideoxy-alpha-D-glucose + NAD+ (R12760, EC 1.1.1.426). Catalysed by UDP-N-acetyl-alpha-D-quinovosamine dehydrogenase: A2cp1_4435.

Further reactions
- UDP-glucose => UDP-glucuronate. UDP-glucose + H2O + 2 NAD+ <=> UDP-glucuronate + 2 NADH + 2 H+ (R00286, EC 1.1.1.22). Catalysed by UDPglucose 6-dehydrogenase: A2cp1_1185, A2cp1_4460.
- D-glycero-beta-D-manno-Heptose 7-phosphate => D-glycero-beta-D-manno-Heptose 1,7-bisphosphate. ATP + D-glycero-beta-D-manno-Heptose 7-phosphate <=> ADP + D-glycero-beta-D-manno-Heptose 1,7-bisphosphate (R05646, EC 2.7.1.167). Catalysed by D-glycero-beta-D-manno-heptose-7-phosphate kinase: A2cp1_2792.
- D-glycero-beta-D-manno-Heptose 1-phosphate => ADP-D-glycero-beta-D-manno-heptose. ATP + D-glycero-beta-D-manno-Heptose 1-phosphate <=> Diphosphate + ADP-D-glycero-beta-D-manno-heptose (R05644, EC 2.7.7.70). Catalysed by D-glycero-beta-D-manno-heptose 1-phosphate adenylyltransferase: A2cp1_2791.
- CDP-3,6-dideoxy-D-glucose <=> CDP-3,6-dideoxy-D-mannose (R04266, EC 5.1.3.10). Catalysed by CDP-paratose 2-epimerase: A2cp1_1189.
- UDP-N-acetyl-alpha-D-glucosamine => UDP-N-acetyl-2-amino-2-deoxy-D-glucuronate. UDP-N-acetyl-alpha-D-glucosamine + 2 NAD+ + H2O <=> UDP-N-acetyl-2-amino-2-deoxy-D-glucuronate + 2 NADH + 2 H+ (R00421, EC 1.1.1.136). Catalysed by UDP-N-acetyl-D-glucosamine dehydrogenase: A2cp1_1480, A2cp1_4451.
- dTDP-4-oxo-6-deoxy-D-glucose => dTDP-4-amino-4,6-dideoxy-D-galactose. dTDP-4-amino-4,6-dideoxy-D-galactose + 2-Oxoglutarate <=> dTDP-4-oxo-6-deoxy-D-glucose + L-Glutamate (R04438, EC 2.6.1.59). Catalysed by dTDP-4-amino-4,6-dideoxygalactose transaminase: A2cp1_2972.
- UDP-N-acetyl-alpha-D-glucosamine <=> UDP-N-acetyl-D-mannosamine (R00420, EC 5.1.3.14). Catalysed by UDP-N-acetylglucosamine 2-epimerase (non-hydrolysing): A2cp1_4329, A2cp1_4456.
- D-Mannose 1-phosphate <=> GDP-mannose. GTP + D-Mannose 1-phosphate <=> Diphosphate + GDP-mannose (R00885, EC 2.7.7.13). Catalysed by mannose-1-phosphate guanylyltransferase: A2cp1_3833; mannose-1-phosphate guanylyltransferase: A2cp1_0177.
- D-Glucose 1-phosphate <=> UDP-glucose. UTP + D-Glucose 1-phosphate <=> Diphosphate + UDP-glucose (R00289, EC 2.7.7.9). Catalysed by UTP--glucose-1-phosphate uridylyltransferase: A2cp1_3621.
- N-Acetyl-alpha-D-glucosamine 1-phosphate => UDP-N-acetyl-alpha-D-glucosamine. UTP + N-Acetyl-alpha-D-glucosamine 1-phosphate <=> Diphosphate + UDP-N-acetyl-alpha-D-glucosamine (R00416, EC 2.7.7.23). Catalysed by bifunctional UDP-N-acetylglucosamine pyrophosphorylase / glucosamine-1-phosphate N-acetyltransferase: A2cp1_4101.

Modules complete in this genome
- CMP-KDO biosynthesis, ribulose-5P => CMP-KDO (M00063)
- dTDP-L-Rha biosynthesis, Glc-1P => dTDP-L-Rha (M00793)
- GDP-L-Fuc biosynthesis, GDP-Man => GDP-L-Fuc (M01016)
